A KEGG organism pathway
Organism: Woeseia oceani (Prokaryotes > Bacteria > other Gammaproteobacteria > Woeseia)
Genes are placed on KEGG's reference pathway by orthology. The organism may not use every step.

Genes:
- BA177_16320: arginase [K01476; EC 3.5.3.1]
- BA177_13425: hypothetical protein [K01476; EC 3.5.3.1]
- BA177_15965: hypothetical protein [K01581; EC 4.1.1.17]
- BA177_14255: ubiquinol-cytochrome c reductase iron-sulfur subunit [K00411; EC 7.1.1.8]

Name of this pathway: Efferocytosis - Woeseia oceani
KEGG pathway woc04148
Class: Cellular Processes > Transport and catabolism
